A KEGG organism pathway
Organism: Salinibacter ruber DSM 13855 (Prokaryotes > Bacteria > Rhodothermota > Salinibacter)
The steps and any description are KEGG's general ones. This genome's genes are matched to them by orthology.

## Reaction sequence 1
Step 1: Pantothenate => D-4'-Phosphopantothenate. ATP + Pantothenate <=> ADP + D-4'-Phosphopantothenate (R03018, EC 2.7.1.33). Catalysed by type III pantothenate kinase: SRU_0528.
Step 2: D-4'-Phosphopantothenate => (R)-4'-Phosphopantothenoyl-L-cysteine. CTP + D-4'-Phosphopantothenate + L-Cysteine <=> CMP + Diphosphate + (R)-4'-Phosphopantothenoyl-L-cysteine (R04231, EC 6.3.2.5). Catalysed by phosphopantothenoylcysteine decarboxylase / phosphopantothenate---cysteine ligase: coaBC (SRU_0028).
Step 3: (R)-4'-Phosphopantothenoyl-L-cysteine => Pantetheine 4'-phosphate. (R)-4'-Phosphopantothenoyl-L-cysteine <=> Pantetheine 4'-phosphate + CO2 (R03269, EC 4.1.1.36). Catalysed by phosphopantothenoylcysteine decarboxylase / phosphopantothenate---cysteine ligase: coaBC.
Step 4: Pantetheine 4'-phosphate <=> Dephospho-CoA. ATP + Pantetheine 4'-phosphate <=> Diphosphate + Dephospho-CoA (R03035, EC 2.7.7.3). Catalysed by pantetheine-phosphate adenylyltransferase: coaD (SRU_2077).
Step 5: Dephospho-CoA => CoA. ATP + Dephospho-CoA <=> ADP + CoA (R00130, EC 2.7.1.24). Catalysed by dephospho-CoA kinase: coaE (SRU_2791).

## Reaction sequence 2 (genes listed for only part of it)
Step 1: L-Valine <=> 3-Methyl-2-oxobutanoic acid. L-Valine + 2-Oxoglutarate <=> 3-Methyl-2-oxobutanoic acid + L-Glutamate (R01214, EC 2.6.1.42). Catalysed by branched-chain amino acid aminotransferase: ilvE (SRU_2317).
Step 2: 3-Methyl-2-oxobutanoic acid => 2-Dehydropantoate. 5,10-Methylenetetrahydrofolate + 3-Methyl-2-oxobutanoic acid + H2O <=> Tetrahydrofolate + 2-Dehydropantoate (R01226, EC 2.1.2.11). Catalysed by 3-methyl-2-oxobutanoate hydroxymethyltransferase: panB (SRU_1843).
Step 3: 2-Dehydropantoate <=> (R)-Pantoate. Reaction R02472. No gene is listed for this step.
Step 4: New starting compound: L-Aspartate => beta-Alanine. L-Aspartate <=> beta-Alanine + CO2 (R00489, EC 4.1.1.11). Catalysed by aspartate 1-decarboxylase: panD (SRU_1412).
Step 5: (R)-Pantoate + beta-Alanine => Pantothenate. ATP + (R)-Pantoate + beta-Alanine <=> AMP + Diphosphate + Pantothenate (R02473, EC 6.3.2.1). Catalysed by pantoate--beta-alanine ligase: panC (SRU_1411).

## Further reactions
  (R)-Pantoate => (R)-4-Phosphopantoate. ATP + (R)-Pantoate <=> ADP + (R)-4-Phosphopantoate (R09378, EC 2.7.1.169). Catalysed by pantoate kinase: SRU_1142.
  3-Aminopropanal => beta-Alanine. 3-Aminopropanal + NAD+ + H2O <=> beta-Alanine + NADH + H+ (R00904, EC 1.2.1.3). Catalysed by aldehyde dehydrogenase (NAD+): SRU_1456, SRU_1228.
  CoA + Apo-[acyl-carrier protein] => Acyl-carrier protein + Adenosine 3',5'-bisphosphate. CoA + Apo-[acyl-carrier protein] <=> Adenosine 3',5'-bisphosphate + Acyl-carrier protein (R01625, EC 2.7.8.-). Catalysed by 4'-phosphopantetheinyl transferase: SRU_1130.
  Pyruvate => (S)-2-Acetolactate. (S)-2-Acetolactate + CO2 <=> 2 Pyruvate (R00226, EC 2.2.1.6). Catalysed by acetolactate synthase I/II/III large subunit: ilvB (SRU_2145); acetolactate synthase I/III small subunit: SRU_2146.
  (S)-2-Acetolactate => (R)-2,3-Dihydroxy-3-methylbutanoate. (R)-2,3-Dihydroxy-3-methylbutanoate + NADP+ <=> (S)-2-Acetolactate + NADPH + H+ (R04439, EC 1.1.1.86). Catalysed by ketol-acid reductoisomerase: ilvC (SRU_2147).
  (R)-2,3-Dihydroxy-3-methylbutanoate => 3-Methyl-2-oxobutanoic acid. (R)-2,3-Dihydroxy-3-methylbutanoate <=> 3-Methyl-2-oxobutanoic acid + H2O (R04441, EC 4.2.1.9). Catalysed by dihydroxy-acid dehydratase: ilvD (SRU_2153).
  3-Ureidopropionate => beta-Alanine. 3-Ureidopropionate + H2O <=> beta-Alanine + CO2 + Ammonia (R00905, EC 3.5.1.6). Catalysed by beta-ureidopropionase: SRU_1925.
  Pantetheine => Pantetheine 4'-phosphate. ATP + Pantetheine <=> ADP + Pantetheine 4'-phosphate (R02971, EC 2.7.1.33). Catalysed by type III pantothenate kinase: SRU_0528.
  N-((R)-Pantothenoyl)-L-cysteine => (R)-4'-Phosphopantothenoyl-L-cysteine. ATP + N-((R)-Pantothenoyl)-L-cysteine <=> ADP + (R)-4'-Phosphopantothenoyl-L-cysteine (R04391, EC 2.7.1.33). Catalysed by type III pantothenate kinase: SRU_0528.

The pathway described above: Pantothenate and CoA biosynthesis - Salinibacter ruber DSM 13855
KEGG pathway sru00770
Class: Metabolism > Metabolism of cofactors and vitamins

## Modules complete in this genome
  Valine/isoleucine biosynthesis, pyruvate => valine / 2-oxobutanoate => isoleucine (M00019)
  Coenzyme A biosynthesis, pantothenate => CoA (M00120)
